Amino sugar and nucleotide sugar metabolism in Rubneribacter badeniensis
Subsystem of 2070688.3 (emmamglass/ProbioticsAndWomensHealth), a genome-scale metabolic model of Rubneribacter badeniensis. It holds 15 reactions and 23 genes.
The model file names no subsystems; reactions are grouped by the subsystem or pathway that their identifiers have in BiGG, VMH, KEGG or MetaCyc, so a group may be only a fragment of its pathway.
Identifiers like ele:Elen_2093 are KEGG genes, often of other species, which seem to stand in for this genome's matching genes.

- UDP-MurNAc + NADP ⇌ UDP-N-acetylglucosamine enolpyruvate + NADPH + H+ in the cytosol. UDP-N-acetylmuramate:NADP+ oxidoreductase (EC 1.1.1.158, 1.3.1.98), encoded by ele:Elen_2093 or ele:Elen_1438.
- UDP-MurNAc + NAD ⇌ NADH + H+ + UDP-N-acetylglucosamine enolpyruvate in the cytosol. UDP-N-acetylmuramate:NADP+ oxidoreductase (EC 1.1.1.158, 1.3.1.98), encoded by ele:Elen_2093 or ele:Elen_1438.
- Chitobiose + H2O ⇌ 2 N-Acetyl-beta-D-glucosamine in the cytosol. chitobiose N-acetylglucosaminohydrolase (EC 3.2.1.52), encoded by vig:BKP57_05100.
- N-Acetyl-beta-D-glucosamine ⇌ N-Acetyl-D-mannosamine in the cytosol. N-acetyl-D-glucosamine 2-epimerase (EC 5.1.3.8), encoded by eyy:EGYY_09960.
- Undecaprenylphosphate + UDP-L-Ara4FN + H+ ⇌ Undecaprenyl phosphate alpha-L-Ara4FN + UDP in the cytosol. Udp-4-Deoxy-4-Formamido-L-Arabinose:Undecaprenyl-Phosphate 4-Deoxy-4-Formamido-L-Arabinosyltransferase (EC 2.4.2.-, 2.7.8.30), encoded by ehl:EHLA_3079.
- UDP-L-Ara4O + L-Glutamate ⇌ UDP-L-Ara4N + 2-Oxoglutarate in the cytosol. rxn07474 (EC 2.6.1.87, 2.6.1.92), encoded by ded:DHBDCA_p2675 or rgu:A4W93_23555.
- 2-acetamido-3-O-[(1R)-1-carboxylatoethyl]-2-deoxy-6-O-phosphonato-beta-D-glucopyranose + H2O ⇌ D-Lactate + N-Acetyl-D-glucosamine 6-phosphate in the cytosol. N-Acetylmuramate 6-Phosphate Hydro-Lyase (N-Acetyl-D-Glucosamine 6-Phosphate Forming) (EC 4.2.1.126), encoded by fro:AALO17_25360.
- N-Acetyl-D-glucosamine 6-phosphate + H2O ⇌ Acetate + D-Glucosamine phosphate in the cytosol. N-Acetyl-D-glucosamine-6-phosphate amidohydrolase (EC 3.5.1.25), encoded by eyy:EGYY_09880.
- D-Glucosamine phosphate + H2O ⇌ NH3 + 6-O-phosphonato-beta-D-fructofuranose in the cytosol. D-Glucosamine-6-Phosphate Aminohydrolase (Ketol Isomerizing) (EC 3.5.99.6), encoded by eyy:EGYY_09870.
- D-Glucosamine phosphate ⇌ D-Glucosamine1-phosphate in the cytosol. Phosphoglucosamine Mutase (EC 5.4.2.10), encoded by eyy:EGYY_07390.
- D-Glucosamine1-phosphate + Acetyl-CoA → CoA + H+ + N-Acetyl-D-glucosamine1-phosphate in the cytosol. Glucosamine-1-Phosphate N-Acetyltransferase (EC 2.3.1.157), encoded by ele:Elen_2772.
- UTP + N-Acetyl-D-glucosamine1-phosphate ⇌ PPi + UDP-N-acetylglucosamine in the cytosol. Udp-N-Acetylglucosamine Diphosphorylase (EC 2.7.7.23), encoded by ele:Elen_2772.
- UDP-N-acetylglucosamine + Phosphoenolpyruvate → UDP-N-acetylglucosamine enolpyruvate + Phosphate in the cytosol. Phosphoenolpyruvate:Udp-N-Acetyl-D-Glucosamine 1-Carboxyvinyl-Transferase (EC 2.5.1.7), encoded by micg:GJV80_06325 or day:FV141_05865 or ele:Elen_1105 or brx:BH708_04515 or gob:Gobs_3103 or jme:EEW87_008275.
- UDP-N-acetylglucosamine → UDP-2-acetamido-2,6-dideoxy-beta-L-arabino-4-hexulose + H2O in the cytosol. Udp-N-Acetylglucosamine Hydro-Lyase (Inverting; Udp-2-Acetamido-2,6-Dideoxy-Beta-L-Arabino-Hexos-4-Ulose-Forming) (EC 4.2.1.115), encoded by fpr:FP2_31590 or halp:DOS48_05285.
- UDP-N-acetylglucosamine ⇌ UDP-N-acetyl-D-mannosamine in the cytosol. UDP-N-acetyl-D-glucosamine 2-epimerase (EC 5.1.3.14), encoded by geo:Geob_1459 or geo:Geob_2136 or btho:Btheta7330_01876.